Biotin Metabolism (SMP0379871)

Organism: Escherichia coli SE15
Category: Metabolite Pathway / Metabolic

Summary:
Biotin (vitamin H or vitamin B7) is the essential cofactor of biotin-dependent carboxylases, such as pyruvate carboxylase and acetyl-CoA carboxylase. In E. coli and many organisms, pimelate thioester is derived from malonyl-ACP. The pathway starts with a malonyl-[acp] interacting with S-adenosylmethionine through a biotin synthesis protein BioC resulting in an S-adenosylhomocysteine and a malonyl-[acp] methyl ester. The latter compound is then involved in the synthesis of a 3-ketoglutaryl-[acp] methyl ester through a 3-oxoacyl-[acyl-carrier-protein] synthase. The compound 3-ketoglutaryl-[acp] methyl ester is reduced by a NADPH-mediated 3-oxoacyl-[acyl-carrier-protein] reductase resulting in a 3R-hydroxyglutaryl-[acp] methyl ester. It is then dehydrated through a (3R)-hydroxymyristoyl-[acp] dehydratase producing an enoylglutaryl-[acp] methyl ester. enoylglutaryl-[acp] methyl ester is then reduced through an NADPH mediated enoyl-acp-reductase [NADH] resulting in a glutaryl-[acp] methyl ester. Continuing, glutaryl-[acp] methyl ester interacts with a malonyl-[acp] through a 3-oxoacyl-[acp] synthase 2 resulting in a 3-ketopimeloyl [acp] methyl ester then is further reduced through an NADPH 3-oxoacyl [acp] reductase producing a 3-hydroxypimeloyl-[acp] methyl ester and then dehydrated by (3R)-hydroxymyristoyl-[acp] dehydratase to produce an enoylpimeloyl-[acp] methyl ester. The product is then reduced by an NADPH-dependent enoyl-[acp]reductase resulting in a pimeloyl-[acp] methyl ester. Reacting with water through a carboxylesterase, pimeloyl-[acp] methyl ester is converted into a pimeloyl-[acp] and a methanol. The pimeloyl-acp reacts with L-alanine through an 8-amino-7-oxononanoate synthase resulting in 8-amino-7-oxononanoate which in turn reacts with S-adenosylmethionine through a 7,8-diaminonanoate transaminase resulting in an S-adenosyl-4-methylthio-2-oxobutanoate and 7,8-diaminononanoate. The latter compound is then dephosphorylated through a dethiobiotin synthetase resulting in a dethiobiotin. This compound interacts with a sulfurated[sulfur carrier), a hydrogen ion, and an S-adenosylmethionine through a biotin synthase to produce biotin and releasing L-methionine and a 5-deoxyadenosine. Finally, biotin is then metabolized by a bifunctional protein resulting in pyrophosphate and biotinyl-5-AMP which in turn reacts with the same protein (bifunctional protein birA resulting in a biotin carboxyl carrying protein. This product then enters fatty acid biosynthesis.

Reactions among these elements:
1. 3-Ketopimeloyl-[acp] methyl ester + NADPH + Hydrogen Ion => NADP + 3-Hydroxypimeloyl-[acp] methyl ester ; enzyme: 3-oxoacyl-[acyl-carrier-protein] reductase
2. 3-Ketoglutaryl-[acp] methyl ester  + NADPH + Hydrogen Ion => NADP + a 3R-hydroxyglutaryl-[acp] methyl ester; enzyme: 3-oxoacyl-[acyl-carrier-protein] reductase
3. a pimeloyl-[acp] + L-Alanine => Carbon dioxide + a holo-[acyl-carrier protein] + 8-amino-7-oxononanoic acid; enzyme: 8-amino-7-oxononanoate synthase
4. Dethiobiotin + 2 S-Adenosylmethionine + 2 Hydrogen Ion + a sulfurated [sulfur carrier] => Biotin + 2 L-Methionine + 2 5'-Deoxyadenosine; enzyme: biotin synthase

Compounds and other labels in the diagram:
3-Hydroxypimeloyl-[acp] methyl ester ; 3-Ketoglutaryl-[acp] methyl ester ; 3-Ketopimeloyl-[acp] methyl ester; 5'-Deoxyadenosine; 7,8-Diaminononanoate; 8-amino-7-oxononanoic acid; a 3R-hydroxyglutaryl-[acp] methyl ester; a holo-[acyl-carrier protein]; a malonyl-[acp]; a malonyl-[acp] methyl ester; an enoylpimeloyl-[acp] methyl ester; a pimeloyl-[acp]; a pimeloyl-[acp] methyl ester; Apo-[carboxylase]; a sulfurated [sulfur carrier]; Biotin; Biotin-Carboxyl Carrying Protein; Biotinyl-5'-AMP; Dethiobiotin; diphosphate; Enoylglutaryl-[acp] methyl ester ; Fatty acid; Glutaryl-[acp] methyl ester ; L-Alanine; L-Methionine; Methanol; NADP; NADPH; S-Adenosyl-4-methylthio-2-oxobutanoate; S-Adenosylhomocysteine; S-Adenosylmethionine

References:
PMID 3899863, PMID 3536662, PMID 8265357, PMID 3058702, PMID 9278503, PMID 16738553, PMID 3076376, PMID 9205837, PMID 14996818, PMID 1556094, PMID 8905232, PMID 3277952, PMID 7592873, PMID 1364817